C5-Branched dibasic acid metabolism - Clavibacter capsici
KEGG pathway ccap00660
Organism: Clavibacter capsici (Prokaryotes > Bacteria > Actinomycetota > Clavibacter)
The steps and any description are KEGG's general ones. This genome's genes are matched to them by orthology.
Class: Metabolism > Carbohydrate metabolism

Isoleucine biosynthesis, pyruvate => 2-oxobutanoate (module M00535, partly present):
1) Pyruvate => (R)-2-Methylmalate. Reaction R07399. No gene is listed for this step.
2) (R)-2-Methylmalate <=> 2-Methylmaleate. (R)-2-Methylmalate <=> 2-Methylmaleate + H2O (R03896, EC 4.2.1.35). Catalysed by 3-isopropylmalate/(R)-2-methylmalate dehydratase large subunit: AES38_06325; 3-isopropylmalate/(R)-2-methylmalate dehydratase small subunit: AES38_06330.
3) 2-Methylmaleate <=> D-erythro-3-Methylmalate. 2-Methylmaleate + H2O <=> D-erythro-3-Methylmalate (R03898, EC 4.2.1.35). Catalysed by 3-isopropylmalate/(R)-2-methylmalate dehydratase large subunit: AES38_06325; 3-isopropylmalate/(R)-2-methylmalate dehydratase small subunit: AES38_06330.
4) D-erythro-3-Methylmalate <=> 2-Oxobutanoate. 2-Oxobutanoate + CO2 + NADH + H+ <=> D-erythro-3-Methylmalate + NAD+ (R00994, EC 1.1.1.85). Catalysed by 3-isopropylmalate dehydrogenase: AES38_05090.

Further reactions:
Pyruvate => (S)-2-Acetolactate. (S)-2-Acetolactate + CO2 <=> 2 Pyruvate (R00226, EC 2.2.1.6). Catalysed by acetolactate synthase I/II/III large subunit: AES38_05040; acetolactate synthase I/III small subunit: AES38_05045.
Itaconate <=> Itaconyl-CoA. ATP + Itaconate + CoA <=> ADP + Orthophosphate + Itaconyl-CoA (R02404, EC 6.2.1.5). Catalysed by succinyl-CoA synthetase alpha subunit: AES38_12300; succinyl-CoA synthetase beta subunit: AES38_12305.
